Tryptophan metabolism - Phodopus roborovskii (desert hamster)
KEGG pathway prob00380
Organism: Phodopus roborovskii (desert hamster) (Eukaryotes > Animals > Mammals > Rodents)
Derived from the reference map by orthology, which does not show that the pathway is active here.
Class: Metabolism > Amino acid metabolism

## Tryptophan metabolism, tryptophan => kynurenine => 2-aminomuconate (module M00038, complete in this genome)
(1) L-Tryptophan => L-Formylkynurenine. L-Tryptophan + Oxygen <=> L-Formylkynurenine (R00678, EC 1.13.11.11, 1.13.11.52). Catalysed by tryptophan 2,3-dioxygenase: Tdo2 (127232901); indoleamine 2,3-dioxygenase: Ido1 (127220347), Ido2 (127220354).
(2) L-Formylkynurenine => L-Kynurenine. L-Formylkynurenine + H2O <=> Formate + L-Kynurenine (R01959, EC 3.5.1.9). Catalysed by arylformamidase: Afmid (127219874).
(3) L-Kynurenine => 3-Hydroxy-L-kynurenine. L-Kynurenine + Oxygen + NADPH + H+ <=> 3-Hydroxy-L-kynurenine + NADP+ + H2O (R01960, EC 1.14.13.9). Catalysed by kynurenine 3-monooxygenase: Kmo (127223656).
(4) 3-Hydroxy-L-kynurenine => 3-Hydroxyanthranilate. 3-Hydroxy-L-kynurenine + H2O <=> 3-Hydroxyanthranilate + L-Alanine (R02668, EC 3.7.1.3). Catalysed by kynureninase: Kynu (127222550).
(5) 3-Hydroxyanthranilate => 2-Amino-3-carboxymuconate semialdehyde. 3-Hydroxyanthranilate + Oxygen <=> 2-Amino-3-carboxymuconate semialdehyde (R02665, EC 1.13.11.6). Catalysed by 3-hydroxyanthranilate 3,4-dioxygenase: Haao (127214899).
(6) 2-Amino-3-carboxymuconate semialdehyde => 2-Aminomuconate semialdehyde. 2-Amino-3-carboxymuconate semialdehyde <=> 2-Aminomuconate semialdehyde + CO2 (R04323, EC 4.1.1.45). Catalysed by aminocarboxymuconate-semialdehyde decarboxylase: Acmsd (127236372).
(7) 2-Aminomuconate semialdehyde => 2-Aminomuconate. 2-Aminomuconate semialdehyde + NAD+ + H2O <=> 2-Aminomuconate + H+ + NADH (R03889, EC 1.2.1.32). Catalysed by aminomuconate-semialdehyde dehydrogenase: Aldh8a1 (127215059).

## Melatonin biosynthesis, animals, tryptophan => serotonin => melatonin (module M00037, complete in this genome)
(1) L-Tryptophan => 5-Hydroxy-L-tryptophan. Tetrahydrobiopterin + L-Tryptophan + Oxygen <=> 5-Hydroxy-L-tryptophan + Dihydrobiopterin + H2O (R01814, EC 1.14.16.4). Catalysed by tryptophan 5-monooxygenase: Tph1 (127213722), Tph2 (127215751).
(2) 5-Hydroxy-L-tryptophan => Serotonin. 5-Hydroxy-L-tryptophan <=> Serotonin + CO2 (R02701, EC 4.1.1.28). Catalysed by aromatic-L-amino-acid/L-tryptophan decarboxylase: Ddc (127233987).
(3) Serotonin => N-Acetylserotonin. Acetyl-CoA + Serotonin <=> CoA + N-Acetylserotonin (R02911, EC 2.3.1.87). Catalysed by arylalkylamine N-acetyltransferase: Aanat (127221552).
(4) N-Acetylserotonin => Melatonin. S-Adenosyl-L-methionine + N-Acetylserotonin <=> S-Adenosyl-L-homocysteine + Melatonin (R03130, EC 2.1.1.4). Catalysed by acetylserotonin O-methyltransferase: 127214765, 127217575.

## Further reactions
- L-Tryptophan => Tryptamine. L-Tryptophan <=> Tryptamine + CO2 (R00685, EC 4.1.1.105, 4.1.1.28). Catalysed by aromatic-L-amino-acid/L-tryptophan decarboxylase: Ddc.
- 3-Hydroxyanthranilate => Cinnavalininate. 2 3-Hydroxyanthranilate + 4 Oxygen <=> Cinnavalininate + 2 Superoxide + 2 Hydrogen peroxide + 2 H+ (R02670, EC 1.11.1.6). Catalysed by catalase: Cat (127222174).
- Indole-3-acetaldehyde => Indole-3-acetate. Indole-3-acetaldehyde + NAD+ + H2O <=> Indole-3-acetate + NADH + H+ (R02678, EC 1.2.1.3). Catalysed by aldehyde dehydrogenase (NAD+): Aldh2 (127216053), Aldh3a2 (127219173), Aldh1b1 (127224628); aldehyde dehydrogenase family 9 member A1: Aldh9a1 (127223537); aldehyde dehydrogenase family 7 member A1: Aldh7a1 (127234058).
- L-Tryptophan => Indolepyruvate. L-Tryptophan + H2O + Oxygen <=> Indolepyruvate + Ammonia + Hydrogen peroxide (R00677, EC 1.4.3.2). Catalysed by L-amino-acid oxidase: Il4i1 (127213766), 127219242, 127225078.
- L-Formylkynurenine => Formylanthranilate. L-Formylkynurenine + H2O <=> Formylanthranilate + L-Alanine (R03936, EC 3.7.1.3). Catalysed by kynureninase: Kynu.
- Formylanthranilate => Anthranilate. Formylanthranilate + H2O <=> Formate + Anthranilate (R00988, EC 3.5.1.9). Catalysed by arylformamidase: Afmid.
- L-Kynurenine => Anthranilate. L-Kynurenine + H2O <=> Anthranilate + L-Alanine (R00987, EC 3.7.1.3). Catalysed by kynureninase: Kynu.
- L-Kynurenine => 4-(2-Aminophenyl)-2,4-dioxobutanoate. L-Kynurenine + 2-Oxoglutarate <=> 4-(2-Aminophenyl)-2,4-dioxobutanoate + L-Glutamate (R01956, EC 2.6.1.7). Catalysed by kynurenine---oxoglutarate transaminase / cysteine-S-conjugate beta-lyase / glutamine---phenylpyruvate transaminase: Kyat1 (127222713), Kyat3 (127229573); kynurenine/2-aminoadipate aminotransferase: Aadat (127220583).
- 3-Hydroxy-L-kynurenine => 4-(2-Amino-3-hydroxyphenyl)-2,4-dioxobutanoate. 3-Hydroxy-L-kynurenine + 2-Oxoglutarate <=> 4-(2-Amino-3-hydroxyphenyl)-2,4-dioxobutanoate + L-Glutamate (R04171, EC 2.6.1.7). Catalysed by kynurenine---oxoglutarate transaminase / cysteine-S-conjugate beta-lyase / glutamine---phenylpyruvate transaminase: Kyat1, Kyat3; kynurenine/2-aminoadipate aminotransferase: Aadat.
- 3-Hydroxykynurenamine => 4,8-Dihydroxyquinoline. 3-Hydroxykynurenamine + Oxygen <=> 4,8-Dihydroxyquinoline + Ammonia + Hydrogen peroxide (R04907, EC 1.4.3.4). Catalysed by monoamine oxidase: Maoa (127217931), Maob (127217932).
- 2-Oxoadipate => Glutaryl-CoA. 2-Oxoadipate + CoA + NAD+ <=> Glutaryl-CoA + CO2 + NADH + H+ (R01933, EC 1.2.1.-). Catalysed by dihydrolipoyl dehydrogenase: Dld (127214862); 2-oxoglutarate dehydrogenase E2 component (dihydrolipoamide succinyltransferase): Dlst (127230982); 2-oxoadipate dehydrogenase E1 component: Dhtkd1 (127229842).
- Glutaryl-CoA => Crotonoyl-CoA. Glutaryl-CoA + Electron-transferring flavoprotein <=> Crotonoyl-CoA + Reduced electron-transferring flavoprotein + CO2 (R02488, EC 1.3.8.6). Catalysed by glutaryl-CoA dehydrogenase: Gcdh (127229903).
- Crotonoyl-CoA => (S)-3-Hydroxybutanoyl-CoA. (S)-3-Hydroxybutanoyl-CoA <=> Crotonoyl-CoA + H2O (R03026, EC 4.2.1.17). Catalysed by enoyl-CoA hydratase: Echs1 (127228504); enoyl-CoA hydratase / 3-hydroxyacyl-CoA dehydrogenase / 3,2-trans-enoyl-CoA isomerase: Ehhadh (127226986); enoyl-CoA hydratase / long-chain 3-hydroxyacyl-CoA dehydrogenase: Hadha (127220059).
- (S)-3-Hydroxybutanoyl-CoA => Acetoacetyl-CoA. (S)-3-Hydroxybutanoyl-CoA + NAD+ <=> Acetoacetyl-CoA + NADH + H+ (R01975, EC 1.1.1.35). Catalysed by 3-hydroxyacyl-CoA dehydrogenase: 127217430, Hadh (127223027); enoyl-CoA hydratase / 3-hydroxyacyl-CoA dehydrogenase / 3,2-trans-enoyl-CoA isomerase: Ehhadh.
- Acetoacetyl-CoA => Acetyl-CoA. 2 Acetyl-CoA <=> CoA + Acetoacetyl-CoA (R00238, EC 2.3.1.9). Catalysed by acetyl-CoA C-acetyltransferase: Acat1 (127231748), 127237731, 127237732.
- 5-Hydroxy-L-tryptophan => 5-Hydroxy-N-formylkynurenine. 5-Hydroxy-L-tryptophan + Oxygen <=> 5-Hydroxy-N-formylkynurenine (R02702, EC 1.13.11.52). Catalysed by indoleamine 2,3-dioxygenase: Ido1, Ido2.
- 5-Hydroxy-N-formylkynurenine => 5-Hydroxykynurenine. 5-Hydroxy-N-formylkynurenine + H2O <=> 5-Hydroxykynurenine + Formate (R04911, EC 3.5.1.9). Catalysed by arylformamidase: Afmid.
- 5-Hydroxykynurenine => 5-Hydroxykynurenamine. 5-Hydroxykynurenamine + CO2 <=> 5-Hydroxykynurenine (R04909, EC 4.1.1.28). Catalysed by aromatic-L-amino-acid/L-tryptophan decarboxylase: Ddc.
- 5-Hydroxykynurenamine => 4,6-Dihydroxyquinoline. 5-Hydroxykynurenamine + H2O + Oxygen <=> 4,6-Dihydroxyquinoline + Ammonia + Hydrogen peroxide + H2O (R04908, EC 1.4.3.4). Catalysed by monoamine oxidase: Maoa, Maob.
- Serotonin => 5-Hydroxyindoleacetaldehyde. Serotonin + H2O + Oxygen <=> 5-Hydroxyindoleacetaldehyde + Ammonia + Hydrogen peroxide (R02908, EC 1.4.3.4). Catalysed by monoamine oxidase: Maoa, Maob.
- 5-Hydroxyindoleacetaldehyde => 5-Hydroxyindoleacetate. 5-Hydroxyindoleacetaldehyde + NAD+ + H2O <=> 5-Hydroxyindoleacetate + H+ + NADH (R04903, EC 1.2.1.3). Catalysed by aldehyde dehydrogenase (NAD+): Aldh2, Aldh3a2, Aldh1b1; aldehyde dehydrogenase family 9 member A1: Aldh9a1; aldehyde dehydrogenase family 7 member A1: Aldh7a1.
- 5-Hydroxyindoleacetate => 5-Methoxyindoleacetate. S-Adenosyl-L-methionine + 5-Hydroxyindoleacetate <=> S-Adenosyl-L-homocysteine + 5-Methoxyindoleacetate (R04905, EC 2.1.1.4). Catalysed by acetylserotonin O-methyltransferase: 127214765, 127217575.
- 5-Hydroxyindoleacetaldehyde => 5-Hydroxyindoleacetate. 5-Hydroxyindoleacetaldehyde + Oxygen + H2O <=> 5-Hydroxyindoleacetate + Hydrogen peroxide (R04904, EC 1.2.3.1). Catalysed by aldehyde oxidase: 127226326, 127226327, 127226328, 127226530.
- Serotonin => Formyl-5-hydroxykynurenamine. Serotonin + Oxygen <=> Formyl-5-hydroxykynurenamine (R02909, EC 1.13.11.52). Catalysed by indoleamine 2,3-dioxygenase: Ido1, Ido2.
- Serotonin => N-Methylserotonin. S-Adenosyl-L-methionine + Serotonin <=> S-Adenosyl-L-homocysteine + N-Methylserotonin (R02910, EC 2.1.1.49). Catalysed by methyltransferase: Inmt (127235715).
- Melatonin => Formyl-N-acetyl-5-methoxykynurenamine. Melatonin + Oxygen <=> Formyl-N-acetyl-5-methoxykynurenamine (R03628, EC 1.13.11.52). Catalysed by indoleamine 2,3-dioxygenase: Ido1, Ido2.
- Melatonin => 6-Hydroxymelatonin. Melatonin + [Reduced NADPH---hemoprotein reductase] + Oxygen <=> 6-Hydroxymelatonin + [Oxidized NADPH---hemoprotein reductase] + H2O (R03629, EC 1.14.14.1). Catalysed by cytochrome P450 family 1 subfamily A1: 127231800; cytochrome P450 family 1 subfamily A2: 127231801; cytochrome P450 family 1 subfamily B1: 127217018.
- Tryptamine => Indole-3-acetaldehyde. Tryptamine + H2O + Oxygen <=> Indole-3-acetaldehyde + Ammonia + Hydrogen peroxide (R02173, EC 1.4.3.22, 1.4.3.4). Catalysed by monoamine oxidase: Maoa, Maob; diamine oxidase: Aoc1 (127235626), 127235671, 127235673.
- Tryptamine => N-Methyltryptamine. S-Adenosyl-L-methionine + Tryptamine <=> S-Adenosyl-L-homocysteine + N-Methyltryptamine (R02174, EC 2.1.1.49). Catalysed by methyltransferase: Inmt.

## Modules complete in this genome
- Melatonin biosynthesis, animals, tryptophan => serotonin => melatonin (M00037)
- Tryptophan metabolism, tryptophan => kynurenine => 2-aminomuconate (M00038)
- NAD biosynthesis, tryptophan => quinolinate => NAD (M00912)
